# Protein processing in endoplasmic reticulum - Pseudopodoces humilis (Tibetan ground-tit)
KEGG pathway phi04141
Organism: Pseudopodoces humilis (Tibetan ground-tit) (Eukaryotes > Animals > Birds > Passeriformes)
Projected from a reference pathway through KEGG orthologs, so not all of it need apply to this organism.
Class: Genetic Information Processing > Folding, sorting and degradation

## Interactions and regulation (reference wiring, genes placed by orthology)
  Key: -> activation, -| inhibition, => induced expression, =| repressed expression, --- binding, -+- dissociation, ..> indirect effect, -/- lost interaction, ... state change.
  SEC13/SEC31A/SEC31B --- SEC23B group (SEC23B, SEC23A, SEC24A, SEC24D, SEC24C, SEC24B); SAR1B/SAR1A
  PREB -> SAR1B/SAR1A
  ERO1A/ERO1B -> P4HB group (P4HB, PDIA4, PDIA6, ERP29, TXNDC5)
  BCAP31 --- the complex of SSR1 group (SSR1, SSR2, SSR3, SSR4) + SEC61A2 group (SEC61A2, SEC61A1, SEC61B, SEC61G)
  SVIP -| UBXN4 group (UBXN4, UBXN1, UBXN2A, UBXN6, NSFL1C); NPLOC4
  SVIP --- VCP/LOC148183426
  UBXN4 group --- VCP/LOC148183426
  NPLOC4 --- VCP/LOC148183426; UFD1
  EIF2AK3 phosphorylates EIF2S1
  EIF2AK3 -> NFE2L2
  EIF2S1 -> ATF4
  WFS1 -| ATF6/ATF6B
  ERN1/ERN2 -> TRAF2; XBP1
  TRAF2 -> MAP3K5
  MAP3K5 -> MAP2K7
  MAP2K7 -> MAPK10/MAPK9/MAPK8
  BCL2 -| BAX/BAK1
  BAX/BAK1 -> CAPN11/CAPN1/CAPN2

## Genes
  OST4 (102102045): dolichyl-diphosphooligosaccharide---protein glycosyltransferase subunit 4 [K00730]
  MOGS (102101442): LOW QUALITY PROTEIN: mannosyl-oligosaccharide glucosidase [K01228; EC 3.2.1.106]
  MAN1A2 (102101333): mannosyl-oligosaccharide 1,2-alpha-mannosidase IB isoform X2 [K01230; EC 3.2.1.113]
  MAN1C1 (102108536): mannosyl-oligosaccharide 1,2-alpha-mannosidase IC isoform X1 [K01230; EC 3.2.1.113]
  MAN1A1 (102109517): mannosyl-oligosaccharide 1,2-alpha-mannosidase IA [K01230; EC 3.2.1.113]
  CAPN11 (102099356): calpain-11 [K01367; EC 3.4.22.52]
  CAPN1 (102102785): calpain-1 catalytic subunit [K01367; EC 3.4.22.52]
  NGLY1 (102110753): peptide-N(4)-(N-acetyl-beta- glucosaminyl)asparagine amidase [K01456; EC 3.5.1.52]
  BAX (102106020): apoptosis regulator BAX [K02159]
  BCL2 (102113262): apoptosis regulator Bcl-2 [K02161]
  SKP1 (102099878): S-phase kinase-associated protein 1 [K03094]
  TRAF2 (102106384): TNF receptor-associated factor 2 isoform X4 [K03173; EC 2.3.2.27]
  EIF2S1 (102105236): eukaryotic translation initiation factor 2 subunit 1 [K03237]
  HSPA8 (102108461): heat shock cognate 71 kDa protein [K03283]
  CUL1 (102100590): cullin-1 isoform X2 [K03347]
  CAPN2 (102111446): calpain-2 catalytic subunit [K03853; EC 3.4.22.53]
  RBX1 (102102832): E3 ubiquitin-protein ligase RBX1 [K03868; EC 2.3.2.32]
  HSP90AB1 (102099720): LOW QUALITY PROTEIN: heat shock protein HSP 90-beta [K04079]
  HSP90AA1 (102112171): heat shock protein HSP 90-alpha [K04079]
  ATF4 (102100681): cyclic AMP-dependent transcription factor ATF-4 [K04374]
  MAP3K5 (102104081): mitogen-activated protein kinase kinase kinase 5 isoform X2 [K04426; EC 2.7.11.25]
  MAP2K7 (102100701): dual specificity mitogen-activated protein kinase kinase 7 isoform X1 [K04431; EC 2.7.12.2]
  MAPK10 (102099159): mitogen-activated protein kinase 10 isoform X2 [K04440; EC 2.7.11.24]
  MAPK9 (102106744): mitogen-activated protein kinase 9 [K04440; EC 2.7.11.24]
  MAPK8 (102114724): mitogen-activated protein kinase 8 isoform X1 [K04440; EC 2.7.11.24]
  UBQLN4 (102100938): ubiquilin-4 isoform X1 [K04523]
  UBQLN1 (102101649): ubiquilin-1 isoform X2 [K04523]
  LOC148183441 (148183441): ubiquilin [K04523]
  UBE2J2 (102101188): ubiquitin-conjugating enzyme E2 J2 [K04554; EC 2.3.2.23]
  UBE2G2 (102104599): ubiquitin-conjugating enzyme E2 G2 isoform X1 [K04555; EC 2.3.2.23]
  PRKN (102105199): E3 ubiquitin-protein ligase parkin [K04556; EC 2.3.2.31]
  SSR4 (102101253): translocon-associated protein subunit delta [K04571]
  GANAB (102105400): neutral alpha-glucosidase AB isoform X1 [K05546; EC 3.2.1.207]
  NFE2L2 (102108440): nuclear factor erythroid 2-related factor 2 [K05638]
  UBE2D1 (102100212): ubiquitin-conjugating enzyme E2 D1 isoform X1 [K06689; EC 2.3.2.23]
  UBE2D3 (102106598): ubiquitin-conjugating enzyme E2 D3 isoform X2 [K06689; EC 2.3.2.23]
  UBE2D2 (102107483): ubiquitin-conjugating enzyme E2 D2 [K06689; EC 2.3.2.23]
  STT3A (102103326): dolichyl-diphosphooligosaccharide--protein glycosyltransferase subunit STT3A [K07151; EC 2.4.99.18]
  STT3B (102112167): dolichyl-diphosphooligosaccharide--protein glycosyltransferase subunit STT3B [K07151; EC 2.4.99.18]
  SEC61G (102101148): protein transport protein Sec61 subunit gamma isoform X1 [K07342]
  MBTPS2 (102114211): membrane-bound transcription factor site-2 protease [K07765; EC 3.4.24.85]
  SAR1B (102100965): GTP-binding protein SAR1b [K07953; EC 3.6.5.-]
  SAR1A (102112145): GTP-binding protein SAR1a [K07953; EC 3.6.5.-]
  CANX (102109297): calnexin [K08054]
  PDIA3 (102102069): protein disulfide-isomerase A3 [K08056; EC 5.3.4.1]
  CALR (102108188): calreticulin [K08057]
  MBTPS1 (102103379): membrane-bound transcription factor site-1 protease isoform X2 [K08653; EC 3.4.21.112]
  ERN1 (102103505): serine/threonine-protein kinase/endoribonuclease IRE1 isoform X2 [K08852; EC 2.7.11.1, 3.1.26.-]
  ERN2 (102106238): serine/threonine-protein kinase/endoribonuclease IRE2 isoform X1 [K08852; EC 2.7.11.1, 3.1.26.-]
  EIF2AK3 (102102922): eukaryotic translation initiation factor 2-alpha kinase 3 [K08860; EC 2.7.11.1]
  XBP1 (102111268): X-box-binding protein 1 [K09027]
  ATF6B (102113904): cyclic AMP-dependent transcription factor ATF-6 beta [K09049]
  ATF6 (102107126): cyclic AMP-dependent transcription factor ATF-6 alpha [K09054]
  SEC61B (102103353): protein transport protein Sec61 subunit beta [K09481]
  HSPA4L (102102824): heat shock protein 110kDa [K09485]
  HSPH1 (102110369): heat shock protein 110kDa [K09485]
  HYOU1 (102104237): hypoxia up-regulated 1 [K09486]
  HSP90B1 (102112195): endoplasmin [K09487]
  HSPA5 (102106132): 78 kDa glucose-regulated protein [K09490; EC 5.6.1.10]
  LOC102099781 (102099781): dnaJ homolog subfamily A member 1-like [K09502]
  DNAJA1 (102109442): dnaJ homolog subfamily A member 1 isoform X1 [K09502]
  DNAJA2 (102111585): dnaJ homolog subfamily A member 2 [K09503]
  DNAJB1 (102099787): DnaJ homolog subfamily B member 1 [K09507]
  DNAJB2 (102104146): DnaJ homolog subfamily B member 2 [K09508]
  DNAJB11 (102109796): DnaJ homolog subfamily B member 11 [K09517]
  DNAJB12 (102113154): DnaJ homolog subfamily B member 12 [K09518]
  DNAJC1 (102105110): DnaJ homolog subfamily C member 1 [K09521]
  DNAJC3 (102104193): DnaJ homolog subfamily C member 3 [K09523]
  DNAJC5G (102105701): DnaJ homolog subfamily C member 5 [K09525]
  DNAJC5 (102108635): DnaJ homolog subfamily C member 5 [K09525]
  DNAJC5B (102114712): DnaJ homolog subfamily C member 5 [K09525]
  DNAJC10 (102112537): dnaJ homolog subfamily C member 10 [K09530; EC 1.8.4.-]
  SEC63 (102114645): translocation protein SEC63 [K09540]
  CRYAA (102106939): crystallin, alpha A [K09541]
  CRYAB (102104361): crystallin, alpha B [K09542]
  BAG1 (102109219): BAG family molecular chaperone regulator 1 isoform X1 [K09555]
  BAG2 (102107214): BCL2-associated athanogene 2 [K09556]
  STUB1 (102112424): E3 ubiquitin-protein ligase CHIP [K09561; EC 2.3.2.27]
  P4HB (102106262): protein disulfide-isomerase [K09580; EC 5.3.4.1]
  PDIA4 (102099498): protein disulfide-isomerase A4 [K09582; EC 5.3.4.1]
  PDIA6 (102104208): protein disulfide-isomerase A6 [K09584; EC 5.3.4.1]
  ERP29 (102103195): endoplasmic reticulum resident protein 29 [K09586]
  LMAN1 (102112710): protein ERGIC-53 [K10080]
  LMAN2 (102110773): vesicular integral-membrane protein VIP36 [K10082]
  EDEM1 (102107415): ER degradation enhancer, mannosidase alpha-like 1 [K10084]
  EDEM2 (102113088): ER degradation enhancer, mannosidase alpha-like 2 [K10085]
  EDEM3 (102103759): ER degradation enhancer, mannosidase alpha-like 3 [K10086]
  OS9 (102104671): protein OS-9 [K10088]
  102108766: F-box only protein 2 [K10099]
  LOC102108949 (102108949): F-box only protein 6 [K10100]
  UBE2G1 (102113446): ubiquitin-conjugating enzyme E2 G1 isoform X1 [K10575; EC 2.3.2.23]
  UBE2J1 (102105907): ubiquitin-conjugating enzyme E2 J1 isoform X1 [K10578; EC 2.3.2.23]
  UBE4B (102104667): ubiquitin conjugation factor E4 B isoform X2 [K10597; EC 2.3.2.27]
  102102595: E3 ubiquitin-protein ligase synoviolin [K10601; EC 2.3.2.27]
  106628740: LOW QUALITY PROTEIN: E3 ubiquitin-protein ligase synoviolin-like [K10601; EC 2.3.2.27]
  AMFR (102101410): E3 ubiquitin-protein ligase AMFR [K10636; EC 2.3.2.36]
  MARCHF6 (102102159): E3 ubiquitin-protein ligase MARCH6 [K10661; EC 2.3.2.27]
  RNF185 (102112620): E3 ubiquitin-protein ligase RNF185 [K10666; EC 2.3.2.27]
  RAD23B (102105095): UV excision repair protein RAD23 homolog B isoform X1 [K10839]
  RAD23A (102106467): UV excision repair protein RAD23 homolog A [K10839]
  ERO1A (102111470): ERO1-like protein alpha [K10950; EC 1.8.4.-]
  SEC61A2 (102101105): protein transport protein Sec61 subunit alpha isoform 2 isoform X1 [K10956]
  SEC61A1 (102110505): protein transport protein Sec61 subunit alpha isoform 1 [K10956]
  ERO1B (102112228): ERO1-like protein beta [K10976; EC 1.8.4.-]
  DERL1 (102112529): Derlin-1 [K11519]
  UGGT2 (102104137): UDP-glucose:glycoprotein glucosyltransferase [K11718; EC 2.4.1.-]
  UGGT1 (102110096): UDP-glucose:glycoprotein glucosyltransferase [K11718; EC 2.4.1.-]
  ATXN3 (102112728): ataxin-3 isoform X1 [K11863; EC 3.4.22.-]
  SEC62 (102103865): translocation protein SEC62 [K12275]
  RPN1 (102111520): dolichyl-diphosphooligosaccharide---protein glycosyltransferase subunit 1 (ribophorin I) [K12666]
  RPN2 (102104099): dolichyl-diphosphooligosaccharide---protein glycosyltransferase subunit 2 (ribophorin II) [K12667]
  DAD1 (102111795): dolichyl-diphosphooligosaccharide---protein glycosyltransferase subunit DAD1/OST2 [K12668]
  DDOST (102113268): dolichyl-diphosphooligosaccharide---protein glycosyltransferase subunit DDOST/WBP1 [K12670]
  SSR1 (102108997): translocon-associated protein subunit alpha isoform X1 [K13249]
  SSR2 (102107325): translocon-associated protein subunit beta [K13250]
  SSR3 (102109540): translocon-associated protein subunit gamma [K13251]
  VCP (102106572): transitional endoplasmic reticulum ATPase isoform X1 [K13525]
  LOC148183426 (148183426): transitional endoplasmic reticulum ATPase [K13525]
  YOD1 (102106257): ubiquitin thioesterase OTU1 [K13719; EC 3.1.2.-]
  TXNDC5 (102108335): thioredoxin domain-containing protein 5 [K13984; EC 5.3.4.1]
  DERL3 (102104948): Derlin-2/3 [K13989]
  DERL2 (102112185): Derlin-2/3 [K13989]
  CKAP4 (102113879): cytoskeleton-associated protein 4 [K13999]
  RRBP1 (102100298): ribosome-binding protein 1 [K14000]
  SIL1 (102108661): nucleotide exchange factor SIL1-like [K14001]
  SIL1 (102109744): nucleotide exchange factor SIL1 [K14001]
  PREB (102102403): prolactin regulatory element-binding protein [K14003]
  SEC13 (102105617): protein SEC13 homolog [K14004]
  SEC31A (102109797): protein transport protein Sec31A isoform X9 [K14005]
  SEC31B (102111019): protein transport protein Sec31B isoform X1 [K14005]
  SEC23B (102101774): protein transport protein Sec23B [K14006]
  SEC23A (102108135): protein transport protein Sec23A [K14006]
  SEC24A (102101159): protein transport protein Sec24A [K14007]
  SEC24D (102105155): protein transport protein Sec24D [K14007]
  SEC24C (102105545): protein transport protein Sec24C isoform X1 [K14007]
  SEC24B (102110684): protein transport protein Sec24B isoform X1 [K14007]
  ERLEC1 (102099339): endoplasmic reticulum lectin 1 [K14008]
  BCAP31 (102110427): B-cell receptor-associated protein 31 [K14009]
  TRAM1 (102111683): translocating chain-associated membrane protein 1 [K14010]
  UBXN6 (102100265): UBX domain-containing protein 6 [K14011]
  NSFL1C (102105191): NSFL1 cofactor p47 [K14012]
  SVIP (102109015): small VCP/p97-interacting protein [K14014]
  NPLOC4 (102111904): nuclear protein localization protein 4 [K14015]
  UFD1 (102101899): ubiquitin fusion degradation protein 1 [K14016]
  PLAA (102104491): phospholipase A-2-activating protein [K14018]
  WFS1 (102105537): wolfamin [K14020]
  BAK1 (102107798): bcl-2 homologous antagonist/killer [K14021]
  SELENOS (102106040): selenoprotein S [K14025]
  SEL1L (102111378): SEL1 protein [K14026]
  HERPUD1 (102109791): homocysteine-responsive endoplasmic reticulum-resident ubiquitin-like domain member 1 protein [K14027]
  MAGT1 (102105567): dolichyl-diphosphooligosaccharide---protein glycosyltransferase subunit MAGT1/TUSC3 [K19478]
  TUSC3 (102110945): dolichyl-diphosphooligosaccharide---protein glycosyltransferase subunit MAGT1/TUSC3 [K19478]
  MAN1B1 (102103624): endoplasmic reticulum mannosyl-oligosaccharide 1,2-alpha-mannosidase isoform X1 [K23741; EC 3.2.1.209]
  UBXN4 (102100232): UBX domain-containing protein 1/4 [K24348]
  UBXN1 (102107392): UBX domain-containing protein 1/4 [K24348]
  UBXN2A (102099081): UBX domain-containing protein 2A [K24349]
  OSTC (102110182): oligosaccharyltransferase complex subunit OSTC [K26501]
  TMEM258 (102103992): transmembrane protein 258 [K26502]
  KRTCAP2 (102114385): dolichyl-diphosphooligosaccharide--protein glycosyltransferase subunit KCP2 [K28202]
